# Terpenoid backbone biosynthesis - Haemophilus parainfluenzae
KEGG pathway hpr00900
Organism: Haemophilus parainfluenzae (Prokaryotes > Bacteria > other Gammaproteobacteria > Haemophilus)
Derived from the reference map by orthology, which does not show that the pathway is active here.
Class: Metabolism > Metabolism of terpenoids and polyketides

C5 isoprenoid biosynthesis, non-mevalonate pathway (module M00096, partly present)
Step 1: D-Glyceraldehyde 3-phosphate + Pyruvate <=> 1-Deoxy-D-xylulose 5-phosphate. Pyruvate + D-Glyceraldehyde 3-phosphate <=> 1-Deoxy-D-xylulose 5-phosphate + CO2 (R05636, EC 2.2.1.7). Catalysed by 1-deoxy-D-xylulose-5-phosphate synthase: PARA_16800.
Step 2: 1-Deoxy-D-xylulose 5-phosphate => 2-C-Methyl-D-erythritol 4-phosphate. 2-C-Methyl-D-erythritol 4-phosphate + NADP+ <=> 1-Deoxy-D-xylulose 5-phosphate + NADPH + H+ (R05688, EC 1.1.1.267). Catalysed by 1-deoxy-D-xylulose-5-phosphate reductoisomerase: PARA_10120.
Step 3: 2-C-Methyl-D-erythritol 4-phosphate => 4-(Cytidine 5'-diphospho)-2-C-methyl-D-erythritol. 2-C-Methyl-D-erythritol 4-phosphate + CTP <=> 4-(Cytidine 5'-diphospho)-2-C-methyl-D-erythritol + Diphosphate (R05633, EC 2.7.7.60). Catalysed by 2-C-methyl-D-erythritol 4-phosphate cytidylyltransferase: PARA_06730.
Step 4: 4-(Cytidine 5'-diphospho)-2-C-methyl-D-erythritol => 2-Phospho-4-(cytidine 5'-diphospho)-2-C-methyl-D-erythritol. 4-(Cytidine 5'-diphospho)-2-C-methyl-D-erythritol + ATP <=> 2-Phospho-4-(cytidine 5'-diphospho)-2-C-methyl-D-erythritol + ADP (R05634, EC 2.7.1.148). Catalysed by 4-diphosphocytidyl-2-C-methyl-D-erythritol kinase: PARA_14090.
Step 5: 2-Phospho-4-(cytidine 5'-diphospho)-2-C-methyl-D-erythritol => 2-C-Methyl-D-erythritol 2,4-cyclodiphosphate. 2-Phospho-4-(cytidine 5'-diphospho)-2-C-methyl-D-erythritol <=> 2-C-Methyl-D-erythritol 2,4-cyclodiphosphate + CMP (R05637, EC 4.6.1.12). Catalysed by 2-C-methyl-D-erythritol 2,4-cyclodiphosphate synthase: PARA_06720.
Step 6: 2-C-Methyl-D-erythritol 2,4-cyclodiphosphate => 1-Hydroxy-2-methyl-2-butenyl 4-diphosphate. 2-C-Methyl-D-erythritol 2,4-cyclodiphosphate + 2 Reduced ferredoxin <=> 1-Hydroxy-2-methyl-2-butenyl 4-diphosphate + H2O + 2 Oxidized ferredoxin (R08689, EC 1.17.7.1). Catalysed by (E)-4-hydroxy-3-methylbut-2-enyl-diphosphate synthase: PARA_00360. Alternatively: 1-Hydroxy-2-methyl-2-butenyl 4-diphosphate + H2O + Oxidized flavodoxin <=> 2-C-Methyl-D-erythritol 2,4-cyclodiphosphate + Reduced flavodoxin (R10859, EC 1.17.7.3). Catalysed by (E)-4-hydroxy-3-methylbut-2-enyl-diphosphate synthase: PARA_00360.
Step 7: 1-Hydroxy-2-methyl-2-butenyl 4-diphosphate => Isopentenyl diphosphate. 1-Hydroxy-2-methyl-2-butenyl 4-diphosphate + 2 Reduced ferredoxin + 2 H+ <=> Isopentenyl diphosphate + 2 Oxidized ferredoxin + H2O (R05884, EC 1.17.7.4). Catalysed by 4-hydroxy-3-methylbut-2-en-1-yl diphosphate reductase: PARA_03120.
Step 8: Isopentenyl diphosphate <=> Dimethylallyl diphosphate. Reaction R01123. No gene is listed for this step.

C10-C20 isoprenoid biosynthesis, bacteria (module M00364, partly present)
Step 1: Dimethylallyl diphosphate + Isopentenyl diphosphate => Geranyl diphosphate. Dimethylallyl diphosphate + Isopentenyl diphosphate <=> Diphosphate + Geranyl diphosphate (R01658, EC 2.5.1.1). Catalysed by farnesyl diphosphate synthase: PARA_16790.
Step 2: Geranyl diphosphate + Isopentenyl diphosphate => trans,trans-Farnesyl diphosphate. Geranyl diphosphate + Isopentenyl diphosphate <=> Diphosphate + trans,trans-Farnesyl diphosphate (R02003, EC 2.5.1.10). Catalysed by farnesyl diphosphate synthase: PARA_16790.
Step 3: trans,trans-Farnesyl diphosphate + Isopentenyl diphosphate => Geranylgeranyl diphosphate. Reaction R02061. No gene is listed for this step.

Further reactions
* 1-Hydroxy-2-methyl-2-butenyl 4-diphosphate => Dimethylallyl diphosphate. Dimethylallyl diphosphate + 2 Oxidized ferredoxin + H2O <=> 1-Hydroxy-2-methyl-2-butenyl 4-diphosphate + 2 Reduced ferredoxin + 2 H+ (R08210, EC 1.17.7.4). Catalysed by 4-hydroxy-3-methylbut-2-en-1-yl diphosphate reductase: PARA_03120.
* trans,trans-Farnesyl diphosphate => di-trans,poly-cis-Undecaprenyl diphosphate. trans,trans-Farnesyl diphosphate + 8 Isopentenyl diphosphate <=> di-trans,poly-cis-Undecaprenyl diphosphate + 8 Diphosphate (R06447, EC 2.5.1.31). Catalysed by undecaprenyl diphosphate synthase: PARA_10130.
* trans,trans-Farnesyl diphosphate => all-trans-Octaprenyl diphosphate. trans,trans-Farnesyl diphosphate + 5 Isopentenyl diphosphate <=> all-trans-Octaprenyl diphosphate + 5 Diphosphate (R09248, EC 2.5.1.90). Catalysed by octaprenyl-diphosphate synthase: PARA_01770.
